Organism: Aspergillus awamori. Proteins placed by automatic annotation (unreviewed entries).

Sub-pathway: (S)-dihydroorotate from bicarbonate
Step 2 of 3: aspartate carbamoyltransferase (EC 2.1.3.2); carbamoyl-phosphate synthase (glutamine-hydrolyzing) (EC 6.3.5.5); carbamoyl-phosphate synthase (ammonia) (EC 6.3.4.16); glutaminase (EC 3.5.1.2). Genes: AAWM_05731 (A0A401KU73)
  carbamoyl phosphate + L-aspartate = N-carbamoyl-L-aspartate + phosphate + H(+) [RHEA:20013]
  hydrogencarbonate + L-glutamine + 2 ATP + H2O = carbamoyl phosphate + L-glutamate + 2 ADP + phosphate + 2 H(+) [RHEA:18633]
  hydrogencarbonate + NH4(+) + 2 ATP = carbamoyl phosphate + 2 ADP + phosphate + 2 H(+) [RHEA:18029]
  L-glutamine + H2O = L-glutamate + NH4(+) [RHEA:15889]

Sub-pathway: orotate from (S)-dihydroorotate (quinone route)
Step 1 of 1: dihydroorotate dehydrogenase (quinone) (EC 1.3.5.2). Genes: AAWM_01633 (A0A401KHD3)
  (S)-dihydroorotate + a quinone = orotate + a quinol [RHEA:30187]

Sub-pathway: UMP from orotate
Step 1 of 2: orotate phosphoribosyltransferase (EC 2.4.2.10). Genes: AAWM_06353 (A0A401KVY4)
  orotidine 5'-phosphate + diphosphate = orotate + 5-phospho-alpha-D-ribose 1-diphosphate [RHEA:10380]
Step 2 of 2: orotidine-5'-phosphate decarboxylase (EC 4.1.1.23). Genes: AAWM_11015 (A0A401L9H1)
  orotidine 5'-phosphate + H(+) = UMP + CO2 [RHEA:11596]

Not placed at a step:
Other members. Genes: AAWM_09184 (A0A401L456)

Pathway: UMP biosynthesis via de novo pathway (pyrimidine metabolism) in Aspergillus awamori.
